Organism: Salix brachista. Proteins placed by automatic annotation (unreviewed entries).

Sub-pathway: L-homoserine from L-aspartate
Step 1 of 3: aspartate kinase (EC 2.7.2.4). Genes: DKX38_021409 (A0A5N5K8E0), DKX38_003493 (A0A5N5NQ04)
  L-aspartate + ATP = 4-phospho-L-aspartate + ADP [RHEA:23776]
Step 1 of 3: aspartate kinase (EC 2.7.2.4); homoserine dehydrogenase (EC 1.1.1.3). Genes: DKX38_029522 (A0A5N5J3S1), DKX38_019924 (A0A5N5KHJ8)
  L-aspartate + ATP = 4-phospho-L-aspartate + ADP [RHEA:23776]
  L-homoserine + NADP(+) = L-aspartate 4-semialdehyde + NADPH + H(+) [RHEA:15761]
Step 2 of 3: aspartate-semialdehyde dehydrogenase (EC 1.2.1.11). Genes: DKX38_012991 (A0A5N5LQ56)
  L-aspartate 4-semialdehyde + phosphate + NADP(+) = 4-phospho-L-aspartate + NADPH + H(+) [RHEA:24284]
Step 3 of 3: homoserine dehydrogenase (EC 1.1.1.3). Genes: DKX38_006570 (A0A5N5N4N7)
  L-homoserine + NADP(+) = L-aspartate 4-semialdehyde + NADPH + H(+) [RHEA:15761]

Sub-pathway: L-methionine from L-homocysteine (MetE route)
Step 1 of 1: 5-methyltetrahydropteroyltriglutamate--homocysteine S-methyltransferase (EC 2.1.1.14). Genes: DKX38_029254 (A0A5N5J163), DKX38_029253 (A0A5N5J3K5), DKX38_019671 (A0A5N5KGW5), DKX38_014718 (A0A5N5LG23), DKX38_006519 (A0A5N5N2T9)
  5-methyltetrahydropteroyltri-L-glutamate + L-homocysteine = tetrahydropteroyltri-L-glutamate + L-methionine [RHEA:21196]

Pathway: L-methionine biosynthesis via de novo pathway (amino-acid biosynthesis) in Salix brachista.
